A KEGG organism pathway
Organism: Listeria marthii (Prokaryotes > Bacteria > Bacilli > Listeria)
Projected from a reference pathway through KEGG orthologs, so not all of it need apply to this organism.

Genes
LAX80_004425: undecaprenyl/decaprenyl-phosphate alpha-N-acetylglucosaminyl 1-phosphate transferase [K02851; EC 2.7.8.33, 2.7.8.35]
LAX80_012185: undecaprenyl/decaprenyl-phosphate alpha-N-acetylglucosaminyl 1-phosphate transferase [K02851; EC 2.7.8.33, 2.7.8.35]

The pathway described above: O-Antigen repeat unit biosynthesis - Listeria marthii
KEGG pathway lmar00542
Class: Metabolism > Glycan biosynthesis and metabolism
